Organism: Desulfovibrio desulfuricans IC1, genome GCF_017815575.1 (Thermodesulfobacteriota); 5 of 8 orthologous groups of one pathway present.

- MET3, Sulfate adenylyltransferase small subunit (COG2046; EC 2.7.7.4): J8J02_RS13250 (WP_022659766.1, 423 aa)
- CysC, Adenylylsulfate kinase (COG0529; EC 2.7.1.25): J8J02_RS00450 (WP_022659122.1, 197 aa)
- CysH, Phosphoadenylyl sulfate (PAPS) reductase (COG0175; EC 1.8.4.8): J8J02_RS02775 (WP_209818700.1, 367 aa)
- CysE, Serine acetyltransferase (COG1045; EC 2.3.1.30): J8J02_RS13585 (WP_022659696.1, 303 aa)
- CysK, Cysteine synthase (COG0031; EC 2.5.1.47): J8J02_RS00010 (WP_022659074.1, 303 aa), J8J02_RS00430 (WP_209818458.1, 318 aa)
Not found in this genome: CysN (COG2895), CysJ (COG0369), CysI (COG0155)

Pathway or system: Cysteine biosynthesis.
